Organism: Physcomitrium patens
Source: MapMan bin assignment (MapMan store resource 542)

Genes assigned to this bin (3):
- pp3c19_9770v3.1
- pp3c9_25700v3.1
- pp3c9_25950v3.1

MapMan bin: Enzyme classification > EC_1 oxidoreductases > EC_1.18 oxidoreductase acting on iron-sulfur protein as donor
Identifier: 50.1.17
Parent bin: Enzyme classification > EC_1 oxidoreductases
